Organism: Falsiruegeria litorea R37. Proteins placed by automatic annotation (unreviewed entries).

Sub-pathway: protein N(6)-(lipoyl)lysine from octanoyl-[acyl-carrier-protein]
Step 1 of 2: lipoyl(octanoyl) transferase (EC 2.3.1.181). Genes: lipB (TRL7639_03248, A0A1Y5T9D9)
  octanoyl-[ACP] + L-lysyl-[protein] = N(6)-octanoyl-L-lysyl-[protein] + holo-[ACP] + H(+) [RHEA:17665]
Step 2 of 2: lipoyl synthase (EC 2.8.1.8). Genes: lipA_1 (TRL7639_01886, A0A1Y5SFK5), lipA_2 (TRL7639_03903, A0A1Y5TMS8)
  [[Fe-S] cluster scaffold protein carrying a second [4Fe-4S](2+) cluster] + N(6)-octanoyl-L-lysyl-[protein] + 2 oxidized [2Fe-2S]-[ferredoxin] + 2 S-adenosyl-L-methionine + 4 H(+) = [[Fe-S] cluster scaffold protein] + N(6)-[(R)-dihydrolipoyl]-L-lysyl-[protein] + 4 Fe(3+) + 2 hydrogen sulfide + 2 5'-deoxyadenosine + 2 L-methionine + 2 reduced [2Fe-2S]-[ferredoxin] [RHEA:16585]

Pathway: protein lipoylation via endogenous pathway (protein modification) in Falsiruegeria litorea R37.
